A6HFP2
Organism: Rattus norvegicus (translated from human by orthology)
Identifier: A6HFP2

Regulation collected from pathway and interaction resources:
- Sp1 (Transcription factor Sp1) induces transcription of A6HFP2 [ExTRI, RegNetwork, TRED, TRRUST, DoRothEA confidence A; PMID 14711820, 15247906]
- A0A0G2JSI8 regulates transcription of A6HFP2 [HTRIdb; PMID 20610535]
- Nr3c1 represses transcription of A6HFP2 [ExTRI, GEREDB, NTNU.Curated; PMID 20428779]